N-acetylmuramate degradation in Megasphaera cerevisiae DSM 20462

Class: Amino-sugar metabolism. Proteins placed by automatic annotation (unreviewed entries).

Member: N-acetylmuramic acid 6-phosphate etherase (EC 4.2.1.126). Genes: murQ (AB840_01005, A0A0J6ZS03)
  N-acetyl-D-muramate 6-phosphate + H2O = N-acetyl-D-glucosamine 6-phosphate + (R)-lactate [RHEA:26410]
